Organism: Daucus carota
Source: MapMan bin assignment (PLAZA 5.0)

Genes assigned to this bin (2):
- DCAR_003232
- DCAR_020510

MapMan bin: Lipid metabolism > glycerolipid biosynthesis > phosphatidate > endoplasmic reticulum phosphatidate biosynthesis > NAD-dependent glycerol-3-phosphate dehydrogenase
Identifier: 5.2.1.2.1
Parent bin: Lipid metabolism > glycerolipid biosynthesis > phosphatidate > endoplasmic reticulum phosphatidate biosynthesis
